Path2Models BMID000000141088: Phosphonate and phosphinate metabolism
Organism: Caenorhabditis briggsae
2 reactions and 4 genes.
The model assigns no subsystems; reactions are grouped by the KEGG pathway of their KEGG reaction, so a group may be only a fragment of its pathway. Arrows are two-way because the pipeline did not curate directions.

reaction | equation | compartment | EC | gene rule | PMID
CMP-2-aminoethylphosphonate:1,2-diacylglycerol ethanolaminephosphotransferase | H(+) + CMP + Diacylglyceryl-2-aminoethylphosphonate ⇌ 1,2-diacyl-sn-glycerol + CMP-2-aminoethylphosphonate | intracellular | 2.7.8.1 | CBG00076 or CBG03950 | -
CTP:ethanolamine-phosphate cytidylyltransferase | H(+) + diphosphate(3-) + CMP-2-aminoethylphosphonate ⇌ (2-aminoethyl)phosphonic acid zwitterion + CTP(3-) | intracellular | 2.7.7.14 | CBG16841 or CBG22040 | -

Genes: CBG16841, CBG22040, CBG00076, CBG03950